Organism: Brassica oleracea
Source: MapMan bin assignment (PLAZA 5.0)

Genes assigned to this bin (4):
BolC8t52610H, BolC2t09905H, BolC4t25292H, BolC9t53125H

MapMan bin: Protein biosynthesis > ribosome biogenesis > small ribosomal subunit (SSU) > SSU processome > pre-40S ribosomal subunit nuclear assembly > assembly factor (UTP14)
Identifier: 17.1.3.2.1.11
Parent bin: Protein biosynthesis > ribosome biogenesis > small ribosomal subunit (SSU) > SSU processome > pre-40S ribosomal subunit nuclear assembly
